# Sulfur relay system - Aminirod propionatiphilus
KEGG pathway aprp04122
Organism: Aminirod propionatiphilus (Prokaryotes > Bacteria > Synergistota > Aminirod)
Projected from a reference pathway through KEGG orthologs, so not all of it need apply to this organism.
Class: Genetic Information Processing > Folding, sorting and degradation

Ubiquitin and ubiquitin-like proteins (Ubls) are signalling messengers that control many cellular functions, such as cell proliferation, apoptosis, and DNA repair. It is suggested that Ub-protein modification evolved from prokaryotic sulfurtransfer systems. Molybdenum cofactor (Moco) and thiamin are sulfur-containing cofactors whose biosynthesis includes a key sulfur transfer step that uses unique sulfur carrier proteins, MoaD and ThiS. Ubiquitin, MoaD, and ThiS are all structurally related proteins whose C-termini are activated through adenylation by homologous E1-like enzymes. s2T biosynthesis may share similar chemistry with Moco and thiamin synthesis. In Saccharomyces cerevisiae, Urm1 and Uba4 function as part of a ubl protein conjugation system, though they have sequence homology to bacterial sulfur-transfer enzymes and the ability to function in sulfur transfer.

[Interactions and regulation (reference wiring, genes placed by orthology)]
* nifS activates KIH16_13095 [tusA].

[Genes]
* nifS (KIH16_12505): (GenBank) cysteine desulfurase NifS [K04487; EC 2.8.1.7]
* KIH16_13095: sulfurtransferase TusA family protein [K04085; EC 2.8.1.-]
* mnmA (KIH16_06270): (GenBank) tRNA 2-thiouridine(34) synthase MnmA [K00566; EC 2.8.1.13]
* moaA (KIH16_06605): (GenBank) GTP 3',8-cyclase MoaA [K03639; EC 4.1.99.22]
* KIH16_08590: MoaD/ThiS family protein [K03636]
* moaC (KIH16_06610): (GenBank) cyclic pyranopterin monophosphate synthase MoaC [K03637; EC 4.6.1.17]
* KIH16_08090: sulfur carrier protein ThiS [K03154]
